Organism: Trochodendron aralioides
Source: MapMan bin assignment (PLAZA 5.0)

Genes assigned to this bin (2):
- TAR624G0583
- TAR626G0798

MapMan bin: Chromatin organisation > DNA methylation > RNA-independent DNA methylation > BRAT1-BRP1 anti-silencing regulator complex > component BRP1
Identifier: 12.5.2.6.2
Parent bin: Chromatin organisation > DNA methylation > RNA-independent DNA methylation > BRAT1-BRP1 anti-silencing regulator complex
